# Acarbose and validamycin biosynthesis - Paenarthrobacter aurescens
KEGG pathway aau00525
Organism: Paenarthrobacter aurescens (Prokaryotes > Bacteria > Actinomycetota > Paenarthrobacter)
Derived from the reference map by orthology, which does not show that the pathway is active here.
Class: Metabolism > Biosynthesis of other secondary metabolites

## Reactions
* D-Glucose 1-phosphate => dTDP-glucose. dTTP + D-Glucose 1-phosphate <=> Diphosphate + dTDP-glucose (R02328, EC 2.7.7.24). Catalysed by glucose-1-phosphate thymidylyltransferase: rfbA (AAur_3159), rfbA (AAur_2166).
* dTDP-glucose => dTDP-4-oxo-6-deoxy-D-glucose. dTDP-glucose <=> dTDP-4-oxo-6-deoxy-D-glucose + H2O (R06513, EC 4.2.1.46). Catalysed by dTDP-glucose 4,6-dehydratase: rfbB (AAur_3160), rfbB (AAur_2165).
